# beta-Lactam resistance - Shewanella alkalitolerans
KEGG pathway shns01501
Organism: Shewanella alkalitolerans (Prokaryotes > Bacteria > other Gammaproteobacteria > Shewanella)
The steps and any description are KEGG's general ones. This genome's genes are matched to them by orthology.
Class: Human Diseases > Drug resistance: antimicrobial

The beta-lactam antibiotics are the most widely used group of antibiotics, which exert their effect by interfering with the structural crosslinking of peptidoglycans in bacterial cell walls. Over the past decades, a rapid increase in the number of beta-lactam-resistant clinical isolates is observed. Bacterial resistance to beta-lactam antibiotics can be achieved by any of the following strategies: producing inactivating enzymes called beta-lactamases, altering the beta-lactam targets of penicillin-binding proteins (PBPs), reducing transport of beta-lactams into the periplasmic space via changes in porins, and using the mechanisms for exclusion of beta-lactams by way of efflux pumps. Resistance may result from intrinsic properties of organisms, through gene mutations, and through plasmid- and transposon-specified genes.

Interactions and regulation (reference wiring, genes placed by orthology)
* Key: -> activation, -| inhibition, => induced expression, =| repressed expression, --- binding, -+- dissociation, ..> indirect effect, -/- lost interaction, ... state change.
* Colistin (INN)/Polymyxin B (INN) -> K0J45_04095 [parS] (indirect effect)
* nagZ -| K0J45_15400 [blaI] (indirect effect)
* K0J45_12755 [ompF] -> beta-Lactam antibiotics
* beta-Lactam antibiotics -| K0J45_01095 [mrcA]; mrdA; K0J45_17755 [ftsI]; the complex of K0J45_00160 [acrB] group (K0J45_00160 [acrB], K0J45_00215 [acrB], K0J45_05835 [acrB], K0J45_05890 [acrB], K0J45_08370 [acrB], K0J45_09450 [acrB], K0J45_12550 [acrB], K0J45_19445 [acrB]) + K0J45_00155 [acrA] group (K0J45_00155 [acrA], K0J45_00220 [acrA], K0J45_05830 [acrA], K0J45_05885 [acrA], K0J45_08375 [acrA], K0J45_09445 [acrA], K0J45_12545 [acrA], K0J45_19450 [acrA]) + tolC/K0J45_02115 [tolC]
* beta-Lactam antibiotics -> K0J45_14835 [ampG] (indirect effect)
* beta-Lactam antibiotics -> K0J45_15405 [blaR1]
* K0J45_15405 [blaR1] -| K0J45_15400 [blaI]
* K0J45_14835 [ampG] -> nagZ (indirect effect)
* K0J45_10055 [ampC] -| beta-Lactam antibiotics
* blaOXA -| beta-Lactam antibiotics

Genes
* K0J45_12755: porin [K09476]
* K0J45_14835: MFS transporter [K08218]
* nagZ (K0J45_08260): beta-N-acetylhexosaminidase [K01207; EC 3.2.1.52]
* K0J45_10055: beta-lactamase family protein [K01467; EC 3.5.2.6]
* K0J45_15405: M56 family metallopeptidase [K02172]
* K0J45_15400: BlaI/MecI/CopY family transcriptional regulator [K02171]
* K0J45_04095: two-component sensor histidine kinase [K18072; EC 2.7.13.3]
* K0J45_00155: efflux RND transporter periplasmic adaptor subunit [K03585]
* K0J45_00220: efflux RND transporter periplasmic adaptor subunit [K03585]
* K0J45_05830: efflux RND transporter periplasmic adaptor subunit [K03585]
* K0J45_05885: efflux RND transporter periplasmic adaptor subunit [K03585]
* K0J45_08375: efflux RND transporter periplasmic adaptor subunit [K03585]
* K0J45_09445: efflux RND transporter periplasmic adaptor subunit [K03585]
* K0J45_12545: efflux RND transporter periplasmic adaptor subunit [K03585]
* K0J45_19450: efflux RND transporter periplasmic adaptor subunit [K03585]
* K0J45_00160: efflux RND transporter permease subunit [K18138]
* K0J45_00215: efflux RND transporter permease subunit [K18138]
* K0J45_05835: multidrug efflux RND transporter permease subunit [K18138]
* K0J45_05890: multidrug efflux RND transporter permease subunit [K18138]
* K0J45_08370: efflux RND transporter permease subunit [K18138]
* K0J45_09450: efflux RND transporter permease subunit [K18138]
* K0J45_12550: efflux RND transporter permease subunit [K18138]
* K0J45_19445: multidrug efflux RND transporter permease subunit [K18138]
* K0J45_02115: TolC family protein [K12340]
* tolC (K0J45_02750): outer membrane channel protein TolC [K12340]
* K0J45_01095: PBP1A family penicillin-binding protein [K05366; EC 2.4.99.28, 3.4.16.4]
* mrdA (K0J45_15090): penicillin-binding protein 2 [K05515; EC 3.4.16.4]
* K0J45_17755: peptidoglycan glycosyltransferase FtsI [K03587; EC 3.4.16.4]
* blaOXA (K0J45_16525): class D beta-lactamase [K17838; EC 3.5.2.6]
